Organism: Davidia involucrata
Source: MapMan bin assignment (PLAZA 5.0)

Genes assigned to this bin (2):
- Dinv09154
- Dinv33498

MapMan bin: External stimuli response > carbon dioxide > sensing and signalling > signal transducer kinase (CBC)
Identifier: 26.2.1.4
Parent bin: External stimuli response > carbon dioxide > sensing and signalling
